Menaquinone biosynthesis in Proteus columbae

Class: Quinol/quinone metabolism. Proteins placed by automatic annotation (unreviewed entries).

Sub-pathway: menaquinol from 1,4-dihydroxy-2-naphthoate
Step 1 of 2: 1,4-dihydroxy-2-naphthoate polyprenyltransferase (EC 2.5.1.74). Genes: menA (F1325_00400, A0A6I7D234)
  an all-trans-polyprenyl diphosphate + 1,4-dihydroxy-2-naphthoate + H(+) = a 2-demethylmenaquinol + CO2 + diphosphate [RHEA:26478]
Step 2 of 2: demethylmenaquinone methyltransferase (EC 2.1.1.163); 2-methoxy-6-polyprenyl-1,4-benzoquinol methylase (EC 2.1.1.201). Genes: ubiE (F1325_02000, A0A6I7D5X1)
  a 2-demethylmenaquinol + S-adenosyl-L-methionine = a menaquinol + S-adenosyl-L-homocysteine + H(+) [RHEA:42640]
  a 2-methoxy-6-(all-trans-polyprenyl)benzene-1,4-diol + S-adenosyl-L-methionine = a 5-methoxy-2-methyl-3-(all-trans-polyprenyl)benzene-1,4-diol + S-adenosyl-L-homocysteine + H(+) [RHEA:28286]

Not placed at a step:
Member: o-succinylbenzoate synthase (EC 4.2.1.113). Genes: menC (F1325_12315, A0A6I7DEF0)
  (1R,6R)-6-hydroxy-2-succinyl-cyclohexa-2,4-diene-1-carboxylate = 2-succinylbenzoate + H2O [RHEA:10196]
Member: isochorismate synthase (EC 5.4.4.2). Genes: menF (F1325_12335, A0A6I7D2D2)
  chorismate = isochorismate [RHEA:18985]
Member: 2-succinyl-5-enolpyruvyl-6-hydroxy-3-cyclohexene-1-carboxylic-acid synthase (EC 2.2.1.9). Genes: menD (F1325_12330, A0A6I7DCN3)
  isochorismate + 2-oxoglutarate + H(+) = 5-enolpyruvoyl-6-hydroxy-2-succinyl-cyclohex-3-ene-1-carboxylate + CO2 [RHEA:25593]
Member: 2-succinyl-6-hydroxy-2,4-cyclohexadiene-1-carboxylate synthase (EC 4.2.99.20). Genes: menH (F1325_12325, A0A6I7D5T0)
  5-enolpyruvoyl-6-hydroxy-2-succinyl-cyclohex-3-ene-1-carboxylate = (1R,6R)-6-hydroxy-2-succinyl-cyclohexa-2,4-diene-1-carboxylate + pyruvate [RHEA:25597]
Member: 1,4-dihydroxy-2-naphthoyl-CoA synthase (EC 4.1.3.36). Genes: menB (F1325_12320, A0A6I7DE40)
  2-succinylbenzoyl-CoA + H(+) = 1,4-dihydroxy-2-naphthoyl-CoA + H2O [RHEA:26562]
